A KEGG organism pathway
Organism: Halobacillus litoralis (Prokaryotes > Bacteria > Bacilli > Halobacillus)
Genes are placed on KEGG's reference pathway by orthology. The organism may not use every step.

Interactions and regulation (reference wiring, genes placed by orthology):
* HLI_10145 [iscS]/HLI_17810 [iscS]/HLI_18705 [iscS] activates HLI_13200 [tusA].
* moaD binds HLI_03110 [moeB]/HLI_10050 [moeB].
* moaD activates HLI_05035 [MOCS2B].
* HLI_10145 [iscS]/HLI_17810 [iscS]/HLI_18705 [iscS] activates HLI_03110 [moeB]/HLI_10050 [moeB].
* HLI_10145 [iscS]/HLI_17810 [iscS]/HLI_18705 [iscS] activates HLI_17815 [thiI].

Genes:
* HLI_18710: tRNA 2-thiouridine(34) synthase MnmA [K00566; EC 2.8.1.13]
* HLI_17815: tRNA 4-thiouridine(8) synthase ThiI [K03151; EC 2.8.1.4]
* thiS (HLI_03120): sulfur carrier protein [K03154]
* HLI_05035: molybdenum cofactor biosynthesis protein MoaE [K03635; EC 2.8.1.12]
* moaD (HLI_05030): sulfur-carrier protein [K03636]
* moaC (HLI_09370): cyclic pyranopterin monophosphate synthase MoaC [K03637; EC 4.6.1.17]
* HLI_17845: molybdenum cofactor biosynthesis protein [K03638; EC 2.7.7.75]
* moaA (HLI_02900): GTP 3',8-cyclase MoaA [K03639; EC 4.1.99.22]
* HLI_13200: tRNA 2-thiouridine synthesizing protein A [K04085; EC 2.8.1.-]
* HLI_10145: cysteine desulfurase [K04487; EC 2.8.1.7]
* HLI_17810: cysteine desulfurase NifS [K04487; EC 2.8.1.7]
* HLI_18705: cysteine desulfurase NifS [K04487; EC 2.8.1.7]
* HLI_03110: thiamine biosynthesis protein MoeB [K21029; EC 2.7.7.80]
* HLI_10050: thiamine biosynthesis protein ThiF [K21029; EC 2.7.7.80]
* HLI_02650: hypothetical protein [K21140; EC 3.13.1.6]

The pathway described above: Sulfur relay system - Halobacillus litoralis
KEGG pathway hli04122
Class: Genetic Information Processing > Folding, sorting and degradation

Ubiquitin and ubiquitin-like proteins (Ubls) are signalling messengers that control many cellular functions, such as cell proliferation, apoptosis, and DNA repair. It is suggested that Ub-protein modification evolved from prokaryotic sulfurtransfer systems. Molybdenum cofactor (Moco) and thiamin are sulfur-containing cofactors whose biosynthesis includes a key sulfur transfer step that uses unique sulfur carrier proteins, MoaD and ThiS. Ubiquitin, MoaD, and ThiS are all structurally related proteins whose C-termini are activated through adenylation by homologous E1-like enzymes. s2T biosynthesis may share similar chemistry with Moco and thiamin synthesis. In Saccharomyces cerevisiae, Urm1 and Uba4 function as part of a ubl protein conjugation system, though they have sequence homology to bacterial sulfur-transfer enzymes and the ability to function in sulfur transfer.
